MapMan bin: Secondary metabolism > phenolics > flavonoid biosynthesis > flavonol glycosides > flavonol-3-O-rhamnosyltransferase
Species: Lolium perenne
Database: MapMan bin assignment (PLAZA 5.0)
Identifier: 9.2.2.7.2
Parent bin: Secondary metabolism > phenolics > flavonoid biosynthesis > flavonol glycosides

Genes assigned to this bin (2):
- V3.Lp_chr7_0.1G1640
- V3.Lp_chr7_0.1G50
